1,6-anhydro-N-acetylmuramate degradation in Noviherbaspirillum cavernae

Class: Amino-sugar metabolism. Proteins placed by automatic annotation (unreviewed entries).

Member: anhydro-N-acetylmuramic acid kinase (EC 2.7.1.170). Genes: anmK (D3870_15200, A0A418X408)
  1,6-anhydro-N-acetyl-beta-muramate + ATP + H2O = N-acetyl-D-muramate 6-phosphate + ADP + H(+) [RHEA:24952]
